Regulation of actin cytoskeleton
Gallus gallus pathway, WikiPathways WP51
This pathway was inferred from Homo sapiens pathway WP51.gpml (WP51_r142043) with a 84.0% conversion rate.
Classified as: cell adhesion signaling pathway; regulatory pathway

A cytoskeleton is a complex, dynamic network of interlinking protein filaments that extends from the cell nucleus to the cell membrane. Actin filaments, composed of the abundant actin protein, are a main component of the cytoskeleton, playing a key role muscle contraction.

With input from KEGG.

Proteins on this pathway have targeted assays available via the CPTAC Assay Portal

How the pathway is wired (the order is not curated; it follows the arrows of the diagram):
1. LPS leads to F2
2. F2 leads to (CD14, F2R)
3. FN1 leads to PELO
4. PELO leads to (BCAR1, PTK2, CRK)
5. PELO leads to CSK
6. CSK leads to ARHGAP35
7. ARHGAP35 inhibits RHOA
8. RHOA inhibits (RAC1P4, RAC3, RAC1P2, RAC1, RAC2)
9. RHOA leads to ROCK1
10. RHOA leads to DIAP1
11. (RAC1P4, RAC3, RAC1P2, RAC1, RAC2) leads to [MAPK signaling pathway] (dashed line)
12. (RAC1P4, RAC3, RAC1P2, RAC1, RAC2) leads to IQGAP1
13. (RAC1P4, RAC3, RAC1P2, RAC1, RAC2) inhibits (ABI2, NCKAP1, CYFIP2)
14. (RAC1P4, RAC3, RAC1P2, RAC1, RAC2) leads to (PAK1, PAK5, PAK2, PAK3, PAK4, PAK6)
15. (RAC1P4, RAC3, RAC1P2, RAC1, RAC2) leads to BAIAP2
16. (RAC1P4, RAC3, RAC1P2, RAC1, RAC2) leads to PIP4K2A
17. [MAPK signaling pathway] leads to Gene expression (dashed line)
18. IQGAP1 leads to [Adherens junction pathway] (dashed line)
19. (ABI2, NCKAP1, CYFIP2) inhibits (C3orf10, WASF1)
20. (C3orf10, WASF1) leads to ARPC5
21. ARPC5 -- (ACTB, ACTG1)
22. (PAK1, PAK5, PAK2, PAK3, PAK4, PAK6) leads to [MAPK signaling pathway] (dashed line)
23. (PAK1, PAK5, PAK2, PAK3, PAK4, PAK6) leads to (ARHGEF7, ARHGEF6)
24. (PAK1, PAK5, PAK2, PAK3, PAK4, PAK6) leads to LIMK1
25. (PAK1, PAK5, PAK2, PAK3, PAK4, PAK6) inhibits MYLK
26. (ARHGEF7, ARHGEF6) leads to CDC42
27. (ARHGEF7, ARHGEF6) inhibits ARHGEF1
28. (ARHGEF7, ARHGEF6) leads to (RAC1P4, RAC3, RAC1P2, RAC1, RAC2)
29. CDC42 leads to [MAPK signaling pathway] (dashed line)
30. CDC42 leads to DIAPH3
31. CDC42 leads to IQGAP1
32. CDC42 leads to WAS
33. CDC42 leads to (PAK1, PAK5, PAK2, PAK3, PAK4, PAK6)
34. DIAPH3 leads to BAIAP2
35. BAIAP2 leads to ENAH
36. ENAH leads to Actin polymerization (dashed line)
37. WAS leads to ARPC5
38. ARHGEF1 leads to RHOA
39. LIMK1 inhibits (CFL2, CFL1)
40. (CFL2, CFL1) leads to Stabilization of actin (dashed line)
41. MYLK leads to MYL1
42. BAIAP2 leads to WASF2
43. WASF2 leads to ARPC5
44. DIAP1 leads to PFN1
45. PFN1 leads to Actin polymerization stress fiber (dashed line)
46. GPCR leads to GNG12
47. GNG12 leads to FGD1
48. GNG12 leads to (PAK1, PAK5, PAK2, PAK3, PAK4, PAK6)
49. FGD1 leads to CDC42
50. CD14 leads to (GNA13, GNA12)
51. (GNA13, GNA12) leads to ARHGEF1
52. SOS2 leads to RAS
53. RAS leads to (BRAF, RAF1, MOS)
54. RAS leads to PI3K
55. RAS leads to ARHGEF6
56. PI3K leads to PIP3
57. PIP3 leads to VAV1
58. VAV1 leads to (RAC1P4, RAC3, RAC1P2, RAC1, RAC2)
59. ARHGEF6 leads to (RAC1P4, RAC3, RAC1P2, RAC1, RAC2)
60. BRAF leads to MAP2K1
61. CRK leads to DOCK1
62. DOCK1 leads to (RAC1P4, RAC3, RAC1P2, RAC1, RAC2)
63. (MAP2K1, MAP2K2) leads to (MAPK3, MAPK4)
64. (MAPK3, MAPK4) inhibits (ROCK2, ROCK1)
65. (ROCK2, ROCK1) leads to SLC9A1
66. (ROCK2, ROCK1) leads to (PIP4K2B, PIP5K1B, PIP5KL1, PIP5K1A, PIP5K1C, PIP4K2A, PIP5K2C)
67. (ROCK2, ROCK1) leads to LIMK1
68. (ROCK2, ROCK1) inhibits PPP1R12A
69. (ROCK2, ROCK1) leads to (MYL1, MYL3)
70. SLC9A1 leads to VIL1
71. VIL1 leads to Focal adhesion assembly (dashed line)
72. (PIP4K2B, PIP5K1B, PIP5KL1, PIP5K1A, PIP5K1C, PIP4K2A, PIP5K2C) leads to PIP2
73. PIP2 leads to (VCL, ACTN1)
74. (VCL, ACTN1) leads to Focal adhesion assembly (dashed line)
75. (VCL, ACTN1) leads to Actin polymerization stress fiber (dashed line)
76. PPP1R12A inhibits (MYL1, MYL3)
77. (MYL1, MYL3) leads to Actomyosin assembly contraction (dashed line)
78. (APC, Apc2) leads to ARHGEF4
79. ARHGEF4 leads to (RAC1P4, RAC3, RAC1P2, RAC1, RAC2)
80. ARHGEF7 leads to GIT1
81. GIT1 inhibits (RDX, EZR, MSN, TGFB1I1)
82. (RDX, EZR, MSN, TGFB1I1) leads to Focal adhesion assembly (dashed line)
83. TMSB4X leads to Actin polymerization (dashed line)
84. PFN1 leads to Actin polymerization (dashed line)
85. PFN1 -- (ACTB, ACTG1)
86. PIP4K2A leads to PIP2
87. PIP2 leads to VCL
88. PIP2 inhibits GSN
89. VCL leads to Focal complex assembly (dashed line)
90. GSN leads to Stabilization of actin (dashed line)
91. ? leads to (SSH1, SSH2, SSH3)
92. (SSH1, SSH2, SSH3) leads to (CFL2, CFL1)

Also drawn, without a connecting line: (MRAS, N-RAS, RRAS, RASSF7, KRAS); (PIK3C3, PIK3R5, PIK3C2B, PIK3R2, PIK3C2G, PIK3R1, PIK3CA, PIK3C2A, PIK3CB, PIK3R3, PIK3CG, PIK3R4, PIK3CD); (FGF5, PDGFA, FGF10, FGF9, FGF7, FGF14, FGF3, FGF12, EGF, FGF4, FGF20, FGF17, FGF23, FGF19, FGF18, FGF21, FGF2, FGF22, FGF16, FGF13, PDGFB, FGF6, FGF1, FGF11, FGF8); (CHRM3, CHRM2, CHRM1, BDKRB1, CHRM5, CHRM4, BDKRB2); (EGFR, FGFR4, PDGFRB, FGFR3, PDGFRA, FGFR2, FGFR1); ACTB; ACTG1; MYH10

Members (136): DIAPH3, PIP4K2B, MAPK3, CHRM3, PIP5K1B, GSN, SSH1, PAK1, PIK3C3, FGF5, PDGFA, PIK3R5, SOS2, BAIAP2, IQGAP1, VCL, FGF10, ARHGEF1, ARHGEF7, GNA13, RDX, MYH10, ABI2, CHRM2, PIK3C2B, FGF9, EGFR, ENAH, SSH2, ARHGAP35, RAC3, WASF2, PAK5, MRAS, MAP2K1, LIMK1, BDKRB1, FGF7, VIL1, GNA12, NCKAP1, FGF14, ACTB, PIK3R2, PAK2, FGFR4, FGF3, CHRM5, FGF12, CDC42, TMSB4X, PIK3C2G, EGF, ARHGEF4, BCAR1, MYLK, SSH3, FGF4, PIK3R1, PAK3, DOCK1, CHRM4, CFL2, CD14, PDGFRB, ARPC5, PIK3CA, PTK2, FGF20, RHOA, SLC9A1, FGFR3, PIK3C2A, FGF23, PIK3CB, BDKRB2, ROCK2, FGF19, FGF18, PIP4K2A, N-RAS, FGF2, PIK3R3, EZR, ROCK1, ACTG1, FGF22, FN1, FGF16, PIK3CG, ARHGEF6, MYL1, RAC1, BRAF, PPP1R12A, WAS, RRAS, PIK3R4, APC, RASSF7, PDGFRA, KRAS, FGF13, PIP5K1A, WASF1, PAK4, ACTN1, GNG12, PIP5K1C, SOS1, MSN, CRK, PELO, RAF1, CSK, PDGFB, CYFIP2, MYL3, MAP2K2, TGFB1I1, RAC2, FGFR2, PIK3CD, MAPK4, PAK6, APC2, GIT1, MOS, FGF6, FGF1, F2, F2R, FGFR1, FGF11, FGF8, VAV1

Compounds: PIP2 (KEGG Compound C04637), Bradykinin (CAS 58-82-2), Acetylcholine (CAS 51-84-3), LPS (KEGG Compound C00338), PIP3 (KEGG Compound C05981)

Linked pathways: Focal adhesion pathway; MAPK signaling pathway; Adherens junction pathway
Diagram labels: RTK; PI3K; RAS; Chemotactic factor; Chemotatic factor; GPCR; Growth factor (GF); Filipodia; Lamellipodia; stress fiber
References:
- Sastry SK et al. (2000) Focal adhesions: a nexus for intracellular signaling and cytoskeletal dynamics. Exp Cell Res. PMID 11082272
- Fukata M et al. (1999) Cell adhesion and Rho small GTPases. J Cell Sci. PMID 10574699
- Pollard TD (2003) The cytoskeleton, cellular motility and the reductionist agenda. Nature. PMID 12700767
- Schmitz AA et al. (2000) Rho GTPases: signaling, migration, and invasion. Exp Cell Res. PMID 11082269
- Ridley AJ et al. (2003) Cell migration: integrating signals from front to back. Science. PMID 14657486
- Takai Y et al. (2001) Small GTP-binding proteins. Physiol Rev. PMID 11152757
- Burridge K et al. (2004) Rho and Rac take center stage. Cell. PMID 14744429